Butanoate metabolism in Polycladomyces abyssicola

Class: Lipid metabolism. Proteins placed by automatic annotation (unreviewed entries).

Other members. Genes: hbd_3 (JIR001_30840, A0A8D5UJ01)
